Proline degradation in Nisaea acidiphila MEBiC11861

Genome GCF_024662015.1 (Alphaproteobacteria); 2 of 2 orthologous groups present.

- AdhE, Succinate-semialdehyde dehydrogenase (COG1012; EC 1.2.1.16): NUH88_RS01635 (WP_257769568.1, 509 aa), NUH88_RS02760 (WP_257769819.1, 487 aa), NUH88_RS02770 (WP_257769821.1, 482 aa), NUH88_RS13885 (WP_257767005.1, 474 aa), NUH88_RS18730 (WP_257768070.1, 461 aa), NUH88_RS19640 (WP_257768357.1, 479 aa), NUH88_RS19760 (WP_257768393.1, 490 aa), NUH88_RS21390 (WP_257768846.1, 484 aa)
- PutA, Proline dehydrogenase (COG0506; EC 1.5.5.2): NUH88_RS08780 (WP_257771468.1, 1295 aa)
